L-pipecolate biosynthesis

Organism: Zea mays M162W
Source: MaizeGDB_E2P2_M162W E2P2 pathway table (computationally predicted pathway/genome database)

Identifier: PWY-7861
Pathway class: Secondary Metabolite Biosynthesis
Expected taxonomic range: Viridiplantae
Expected taxonomic range: Viridiplantae
References: PMID 27758894, 23221596, 14729919

Summary (from the reference record of this pathway):
Systemic acquired resistance (SAR) is an immune response induced in the distal parts of plants following defense activation in local tissue. Following local infection, mobile signals (that are still unidentified) are generated and transported to other parts of the plant, leading to activation of long-lasting protection against a broad spectrum of microbial pathogens. Salicylic acid is required for both SAR and local defense responses, but is unlikely to function as the mobile signal. L-pipecolate is known to be a critical regulator of inducible plant immunity, but is also unlikely to be the mobile signal [PMID 23221596]. Among the genes that have been found to play important roles in plant defense responses are ALD1, SARD4, and FMO1. While it has been konwn for some time that ALD1 encodes an aminotransferase that acts on L-lysine [PMID 14729919], it was shown only in 2016 that its product, 6-amino-2-oxohexanoate, is converted to 1-piperideine-2-carboxylate, which serves as the substrate for the product of the SARD4 gene, producing L-pipecolate [PMID 27758894]. FMO1 encodes a monooxygenase that is required for both local resistance and systemic acquired resistance (SAR) [PMID 16531493, 16856982, 16778014], but the mechanism by which it regulates plant immunity is still unknown. However, it is likely that FMO1 is involved in the synthesis of a defense signal molecule that is derived from L-pipecolate [PMID 27758894].

Reaction steps:
1. L-lysine + 2-oxoglutarate <=> 6-amino-2-oxohexanoate + L-glutamate (EC 2.6.1.-; RXN66-565)
   no enzyme is linked to this step in the database
2. 6-amino-2-oxohexanoate <=> H+ + 1-piperideine-2-carboxylate + H2O (RXN-8172; spontaneous)
3. 1-piperideine-2-carboxylate + NAD(P)H + 2 H+ => L-pipecolate + NAD(P)+ (EC 1.5.1.1; RXN-8166)
   enzyme: 1-piperideine-2-carboxylate/1-pyrroline-2-carboxylate reductase [NAD(P)H], encoded by Zm00033ab022720
4. L-pipecolate + dioxygen + NADH => N-hydroxy-L-pipecolate + H2O + NAD+ (EC 1.14.13.M77; RXN-21030)
   no enzyme is linked to this step in the database

Genes (1): Zm00033ab022720
